A KEGG organism pathway
Organism: Chitinophaga agri (Prokaryotes > Bacteria > Bacteroidota > Chitinophaga)
Projected from a reference pathway through KEGG orthologs, so not all of it need apply to this organism.

Genes:
GWR21_24520: anthranilate synthase component I family protein [K01657; EC 4.1.3.27]
GWR21_24525: aminodeoxychorismate/anthranilate synthase component II [K01658; EC 4.1.3.27]
GWR21_20490: response regulator [K07667]
GWR21_09770: hypothetical protein [K20263; EC 2.7.13.3]
GWR21_09510: ABC transporter substrate-binding protein [K01999]
GWR21_02800: T9SS type
GWR21_03090: T9SS type
GWR21_04975: T9SS type
GWR21_09515: T9SS type
GWR21_11515: T9SS type
GWR21_28655: hypothetical protein [K20276]
GWR21_30045: tandem-95 repeat protein [K20276]
GWR21_21160: long-chain fatty acid--CoA ligase [K01897; EC 6.2.1.3]
GWR21_17270: Crp/Fnr family transcriptional regulator [K10914]
GWR21_27175: Crp/Fnr family transcriptional regulator [K10914]
ribD (GWR21_26375): bifunctional diaminohydroxyphosphoribosylaminopyrimidine deaminase/5-amino-6-(5-phosphoribosylamino)uracil reductase RibD [K11752; EC 3.5.4.26, 1.1.1.193]
GWR21_12675: DMT family transporter [K09936]
GWR21_05490: TolC family protein [K18139]
GWR21_10425: efflux transporter outer membrane subunit [K18139]
GWR21_25880: TolC family protein [K18139]
GWR21_28705: efflux transporter outer membrane subunit [K18139]
GWR21_29750: TolC family protein [K18139]
GWR21_30370: TolC family protein [K18139]
GWR21_07920: ABC transporter permease [K02033]
GWR21_20770: ABC transporter permease [K02034]
GWR21_23095: ABC transporter ATP-binding protein [K02031]
yidC (GWR21_12530): membrane protein insertase YidC [K03217]
GWR21_11010: protein translocase subunit SecDF [K12257]
secE (GWR21_23945): preprotein translocase subunit SecE [K03073]
secG (GWR21_09800): preprotein translocase subunit SecG [K03075]
secY (GWR21_23585): preprotein translocase subunit SecY [K03076]
yajC (GWR21_10990): preprotein translocase subunit YajC [K03210]
secA (GWR21_15760): preprotein translocase subunit SecA [K03070; EC 7.4.2.8]
ftsY (GWR21_07530): signal recognition particle-docking protein FtsY [K03110]
ffh (GWR21_22110): signal recognition particle protein [K03106; EC 3.6.5.4]
GWR21_07280: phospholipase C, phosphocholine-specific [K01114; EC 3.1.4.3]

This pathway is Quorum sensing - Chitinophaga agri.
KEGG pathway chih02024
Class: Cellular Processes > Cellular community - prokaryotes
